# Protein homeostasis > protein quality control > mitochondrial Hsp70 chaperone system > chaperone (mtHsc70)

Organism: Beta vulgaris subsp. vulgaris
Source: MapMan bin assignment (MapMan store resource 534)

Genes assigned to this bin (1):
- bv9_222110_roje

Identifier: 19.1.3.1
Parent bin: Protein homeostasis > protein quality control > mitochondrial Hsp70 chaperone system
